Pathway: Steroid degradation - Aeromicrobium senzhongii
KEGG pathway asez00984
Organism: Aeromicrobium senzhongii (Prokaryotes > Bacteria > Actinomycetota > Aeromicrobium)
Genes are placed on KEGG's reference pathway by orthology. The organism may not use every step.
Class: Metabolism > Xenobiotics biodegradation and metabolism

Reactions:
Cholesterol => Cholest-4-en-3-one. Cholesterol + Oxygen <=> Cholest-4-en-3-one + Hydrogen peroxide (R01459, EC 1.1.3.6). Catalysed by cholesterol oxidase: H9L21_13920, H9L21_03095, H9L21_11215.
Androstenedione => Androsta-1,4-diene-3,17-dione. Androstenedione + Acceptor <=> Androsta-1,4-diene-3,17-dione + Reduced acceptor (R09884, EC 1.3.99.4). Catalysed by 3-oxosteroid 1-dehydrogenase: H9L21_07655.
